Organism: Jatropha curcas. Proteins placed by automatic annotation (unreviewed entries).

Sub-pathway: (S)-dihydroorotate from bicarbonate
Step 1 of 3: carbamoyl-phosphate synthase (ammonia) (EC 6.3.4.16). Genes: JCGZ_05583 (A0A067L6M2)
  hydrogencarbonate + NH4(+) + 2 ATP = carbamoyl phosphate + 2 ADP + phosphate + 2 H(+) [RHEA:18029]
Step 2 of 3: aspartate carbamoyltransferase (EC 2.1.3.2). Genes: JCGZ_00934 (A0A067KSR3)
  carbamoyl phosphate + L-aspartate = N-carbamoyl-L-aspartate + phosphate + H(+) [RHEA:20013]
Step 3 of 3: dihydroorotase (EC 3.5.2.3). Genes: JCGZ_10498 (A0A067KHQ3)
  (S)-dihydroorotate + H2O = N-carbamoyl-L-aspartate + H(+) [RHEA:24296]

Sub-pathway: orotate from (S)-dihydroorotate (quinone route)
Step 1 of 1: dihydroorotate dehydrogenase (quinone) (EC 1.3.5.2). Genes: JCGZ_17425 (A0A067LF28)
  (S)-dihydroorotate + a quinone = orotate + a quinol [RHEA:30187]

Sub-pathway: UMP from orotate
Step 2 of 2: orotidine-5'-phosphate decarboxylase (EC 4.1.1.23); orotate phosphoribosyltransferase (EC 2.4.2.10). Genes: JCGZ_24517 (A0A067KZU4)
  orotidine 5'-phosphate + H(+) = UMP + CO2 [RHEA:11596]
  orotidine 5'-phosphate + diphosphate = orotate + 5-phospho-alpha-D-ribose 1-diphosphate [RHEA:10380]

Pathway: UMP biosynthesis via de novo pathway (pyrimidine metabolism) in Jatropha curcas.
